Glycolysis / Gluconeogenesis in uncultured Selenomonadales bacterium RUG048 (metagenomic species pangenome msp_1024)
Subsystem of Gut microbiome atlas model msp_1024, a genome-scale metabolic model of uncultured Selenomonadales bacterium RUG048 (metagenomic species pangenome msp_1024). It holds 19 reactions.
The model file names no subsystems; reactions are grouped by the subsystem or pathway that their identifiers have in BiGG, VMH, KEGG or MetaCyc, so a group may be only a fragment of its pathway.

1. ATP:oxaloacetate carboxy-lyase (transphosphorylating), EC 4.1.1.49
   ATP + Oxaloacetate + H+ => ADP + CO2 + Phosphoenolpyruvate  (cytosol)

2. ATP:pyruvate O2-phosphotransferase, EC 2.7.1.40
   ADP + Phosphoenolpyruvate => ATP + Pyruvate  (cytosol)

3. pyruvate:thiamin diphosphate acetaldehydetransferase, EC 1.2.4.1, 2.2.1.6, 4.1.1.1
   Pyruvate + TPP + H+ => CO2 + 2-Hydroxyethyl-ThPP  (cytosol)

4. (S)-Lactate:NAD+ oxidoreductase, EC 1.1.1.27
   NADH + Pyruvate + H+ => NAD + L-Lactate  (cytosol)

5. pyruvate:ferredoxin 2-oxidoreductase (CoA-acetylating), EC 1.2.7.1
   CoA + Pyruvate + 2 Oxidizedferredoxin => CO2 + Acetyl-CoA + 2 H+ + 2 Reducedferredoxin  (cytosol)

6. 2-Phospho-D-glycerate hydro-lyase, EC 4.2.1.11
   2-Phospho-D-glycerate <=> H2O + Phosphoenolpyruvate  (cytosol)

7. Acetaldehyde:NAD+ oxidoreductase, EC 1.2.1.3, 1.2.1.5
   H2O + NAD + Acetaldehyde => NADH + Acetate + 2 H+  (cytosol)

8. alpha-D-Glucose 1-phosphate 1,6-phosphomutase, EC 5.4.2.2, 5.4.2.5
   Glucose-1-phosphate <=> D-glucose-6-phosphate  (cytosol)

9. alpha-D-Glucose 6-phosphate ketol-isomerase, EC 5.1.3.15, 5.3.1.9
   D-glucose-6-phosphate <=> beta-D-Glucose 6-phosphate  (cytosol)

10. beta-D-Glucose 6-phosphate ketol-isomerase, EC 5.3.1.9
   beta-D-Glucose 6-phosphate <=> D-fructose-6-phosphate  (cytosol)

11. D-Glyceraldehyde-3-phosphate ketol-isomerase, EC 5.3.1.1
   Glyceraldehyde3-phosphate <=> Glycerone-phosphate  (cytosol)

12. D-Glyceraldehyde-3-phosphate:NAD+ oxidoreductase(phosphorylating), EC 1.2.1.12, 1.2.1.13, 1.2.1.59
   NAD + Phosphate + Glyceraldehyde3-phosphate <=> NADH + 1,3-Bisphospho-D-glycerate  (cytosol)

13. ATP:3-phospho-D-glycerate 1-phosphotransferase, EC 2.7.2.3
   ADP + 1,3-Bisphospho-D-glycerate => ATP + H+ + 3-Phosphoglycerate  (cytosol)

14. 2-Phospho-D-glycerate 2,3-phosphomutase, EC 5.4.2.1, 5.4.2.4
   2-Phospho-D-glycerate <=> 3-Phosphoglycerate  (cytosol)

15. alpha-D-Glucose 1-epimerase, EC 5.1.3.3
   D-Glucose <=> beta-D-Glucose  (cytosol)

16. ATP:D-glucose 6-phosphotransferase, EC 2.7.1.1, 2.7.1.2
   ATP + beta-D-Glucose => ADP + beta-D-Glucose 6-phosphate  (cytosol)

17. Protein-N(pai)-phosphohistidine:sugar N(pai)-phosphotransferase, EC 2.7.1.69
   D-Glucose + H+ + Protein N-pros-phosphohistidine => D-glucose-6-phosphate + Protein histidine  (cytosol)

18. Protein-N(pai)-phosphohistidine:sugar N(pai)-phosphotransferase, EC 2.7.1.69
   H+ + Salicin + Protein N-pros-phosphohistidine => Salicin-6P + Protein histidine  (cytosol)

19. Protein-N(pai)-phosphohistidine:sugar N(pai)-phosphotransferase, EC 2.7.1.69
   H+ + Ursin + Protein N-pros-phosphohistidine => Arbutin-6P + Protein histidine  (cytosol)